MapMan bin: Protein homeostasis > ubiquitin-proteasome system > membrane-associated protein degradation > ER-associated protein degradation (ERAD) > substrate extraction > membrane protein retrotranslocase (DFM1)
Species: Spirodela polyrhiza
Database: MapMan bin assignment (PLAZA 5.0)
Identifier: 19.2.4.2.2.2
Parent bin: Protein homeostasis > ubiquitin-proteasome system > membrane-associated protein degradation > ER-associated protein degradation (ERAD) > substrate extraction

Genes assigned to this bin (3):
- Spipo14G0051100
- Spipo7G0017000
- Spipo18G0006000
